# Base excision repair - Streptococcus pneumoniae INV200 (serotype 14)
KEGG pathway snv03410
Organism: Streptococcus pneumoniae INV200 (serotype 14) (Prokaryotes > Bacteria > Bacilli > Streptococcus)
Derived from the reference map by orthology, which does not show that the pathway is active here.
Class: Genetic Information Processing > Replication and repair

[Genes]
  nth (SPNINV200_11680): putative endonuclease III [K10773; EC 3.2.2.-, 4.2.99.18]
  ung (SPNINV200_10580): uracil-DNA glycosylase [K03648; EC 3.2.2.27]
  mutY (SPNINV200_10070): putative A/G-specific adenine glycosylase [K03575; EC 3.2.2.31]
  fpg (SPNINV200_08910): formamidopyrimidine-DNA glycosylase [K10563; EC 3.2.2.23, 4.2.99.18]
  tag (SPNINV200_01700): DNA-3-methyladenine glycosylase I [K01246; EC 3.2.2.20]
  exoA (SPNINV200_16650): exodeoxyribonuclease [K01142; EC 3.1.11.2]
  polA (SPNINV200_00310): DNA polymerase I [K02335; EC 2.7.7.7]
  SPNINV200_05390: putative phosphoesterase [K07462; EC 3.1.-.-]
  lig (SPNINV200_10900): DNA ligase [K01972; EC 6.5.1.2]
